Organism: Salmonella enterica subsp. arizonae. Proteins placed by automatic annotation (unreviewed entries).

Sub-pathway: 2-oxobutanoate from L-threonine
Step 1 of 1: threonine ammonia-lyase (EC 4.3.1.19). Genes: ilvA (NCTC7307_05646, A0A2X4TKY1)
  L-threonine = 2-oxobutanoate + NH4(+) [RHEA:22108]

Sub-pathway: L-isoleucine from 2-oxobutanoate
Step 1 of 4: acetolactate synthase (EC 2.2.1.6). Genes: ilvH (NCTC7307_04672, A0A2X4WKD2)
  2 pyruvate + H(+) = (2S)-2-acetolactate + CO2 [RHEA:25249]
Step 2 of 4: ketol-acid reductoisomerase (NADP(+)) (EC 1.1.1.86); ketol-acid reductoisomerase [NAD(P)(+)] (EC 1.1.1.383). Genes: ilvC (NCTC7307_05644, A0A2X4WMS4)
  (2R)-2,3-dihydroxy-3-methylbutanoate + NADP(+) = (2S)-2-acetolactate + NADPH + H(+) [RHEA:22068]
  (2R,3R)-2,3-dihydroxy-3-methylpentanoate + NADP(+) = (S)-2-ethyl-2-hydroxy-3-oxobutanoate + NADPH + H(+) [RHEA:13493]
Step 4 of 4: branched-chain-amino-acid transaminase (EC 2.6.1.42). Genes: ilvE (NCTC7307_05650, A0A2X4TLY4)
  L-leucine + 2-oxoglutarate = 4-methyl-2-oxopentanoate + L-glutamate [RHEA:18321]
  L-isoleucine + 2-oxoglutarate = (S)-3-methyl-2-oxopentanoate + L-glutamate [RHEA:24801]
  L-valine + 2-oxoglutarate = 3-methyl-2-oxobutanoate + L-glutamate [RHEA:24813]

Pathway: L-isoleucine biosynthesis (amino-acid biosynthesis) in Salmonella enterica subsp. arizonae.
